# Photosynthesis > photophosphorylation > chlororespiration > NADH dehydrogenase-like (NDH) complex > subcomplex B > component PnsB4/NDF6

Organism: Lupinus albus
Source: MapMan bin assignment (PLAZA 5.0)

Genes assigned to this bin (1):
- Lalb_Chr08g0235641

Identifier: 1.1.8.1.3.4
Parent bin: Photosynthesis > photophosphorylation > chlororespiration > NADH dehydrogenase-like (NDH) complex > subcomplex B
